A KEGG organism pathway
Organism: Gimesia benthica (Prokaryotes > Bacteria > Planctomycetota > Gimesia)
Projected from a reference pathway through KEGG orthologs, so not all of it need apply to this organism.

## Reactions
  UDP-N-acetyl-alpha-D-glucosamine => UDP-N-acetyl-3-(1-carboxyvinyl)-D-glucosamine. Phosphoenolpyruvate + UDP-N-acetyl-alpha-D-glucosamine <=> UDP-N-acetyl-3-(1-carboxyvinyl)-D-glucosamine + Orthophosphate (R00660, EC 2.5.1.7). Catalysed by UDP-N-acetylglucosamine 1-carboxyvinyltransferase: murA (F1728_28610).
  UDP-N-acetyl-3-(1-carboxyvinyl)-D-glucosamine => UDP-N-acetylmuramate. UDP-N-acetylmuramate + NAD+ <=> UDP-N-acetyl-3-(1-carboxyvinyl)-D-glucosamine + NADH + H+ (R03191, EC 1.3.1.98). Catalysed by UDP-N-acetylmuramate dehydrogenase: murB (F1728_22470).
  UDP-N-acetylmuramate => UDP-N-acetylmuramoyl-L-alanine. ATP + UDP-N-acetylmuramate + L-Alanine <=> ADP + Orthophosphate + UDP-N-acetylmuramoyl-L-alanine (R03193, EC 6.3.2.8). Catalysed by UDP-N-acetylmuramate--alanine ligase: murC (F1728_22465).
  UDP-N-acetylmuramoyl-L-alanine => UDP-N-acetylmuramoyl-L-alanyl-D-glutamate. ATP + UDP-N-acetylmuramoyl-L-alanine + D-Glutamate <=> ADP + Orthophosphate + UDP-N-acetylmuramoyl-L-alanyl-D-glutamate (R02783, EC 6.3.2.9). Catalysed by UDP-N-acetylmuramoylalanine--D-glutamate ligase: murD (F1728_30740).
  UDP-N-acetylmuramoyl-L-alanyl-gamma-D-glutamyl-L-lysine + D-Alanyl-D-alanine => UDPMurNAc(oyl-L-Ala-D-gamma-Glu-L-Lys-D-Ala-D-Ala). ATP + UDP-N-acetylmuramoyl-L-alanyl-gamma-D-glutamyl-L-lysine + D-Alanyl-D-alanine <=> ADP + Orthophosphate + UDPMurNAc(oyl-L-Ala-D-gamma-Glu-L-Lys-D-Ala-D-Ala) (R04573, EC 6.3.2.10). Catalysed by UDP-N-acetylmuramoyl-tripeptide--D-alanyl-D-alanine ligase: murF (F1728_02270).
  UDPMurNAc(oyl-L-Ala-D-gamma-Glu-L-Lys-D-Ala-D-Ala) + di-trans,poly-cis-Undecaprenyl phosphate => MurAc(oyl-L-Ala-D-gamma-Glu-L-Lys-D-Ala-D-Ala)-diphospho-undecaprenol. UDPMurNAc(oyl-L-Ala-D-gamma-Glu-L-Lys-D-Ala-D-Ala) + di-trans,poly-cis-Undecaprenyl phosphate <=> UMP + MurAc(oyl-L-Ala-D-gamma-Glu-L-Lys-D-Ala-D-Ala)-diphospho-undecaprenol (R05629, EC 2.7.8.13). Catalysed by phospho-N-acetylmuramoyl-pentapeptide-transferase: mraY (F1728_02265).
  MurAc(oyl-L-Ala-D-gamma-Glu-L-Lys-D-Ala-D-Ala)-diphospho-undecaprenol => Undecaprenyl-diphospho-N-acetylmuramoyl-(N-acetylglucosamine)-L-alanyl-gamma-D-glutamyl-L-lysyl-D-alanyl-D-alanine. MurAc(oyl-L-Ala-D-gamma-Glu-L-Lys-D-Ala-D-Ala)-diphospho-undecaprenol + UDP-N-acetyl-alpha-D-glucosamine <=> Undecaprenyl-diphospho-N-acetylmuramoyl-(N-acetylglucosamine)-L-alanyl-gamma-D-glutamyl-L-lysyl-D-alanyl-D-alanine + UDP (R05662, EC 2.4.1.227). Catalysed by UDP-N-acetylglucosamine--N-acetylmuramyl-(pentapeptide) pyrophosphoryl-undecaprenol N-acetylglucosamine transferase: murG (F1728_02255).
  UDP-N-acetylmuramoyl-L-alanyl-D-glutamate => UDP-N-acetylmuramoyl-L-alanyl-gamma-D-glutamyl-meso-2,6-diaminopimelate. ATP + UDP-N-acetylmuramoyl-L-alanyl-D-glutamate + meso-2,6-Diaminoheptanedioate <=> ADP + Orthophosphate + UDP-N-acetylmuramoyl-L-alanyl-gamma-D-glutamyl-meso-2,6-diaminopimelate (R02788, EC 6.3.2.13). Catalysed by UDP-N-acetylmuramoyl-L-alanyl-D-glutamate--2,6-diaminopimelate ligase: F1728_02275.
  UDP-N-acetylmuramoyl-L-alanyl-gamma-D-glutamyl-meso-2,6-diaminopimelate + D-Alanyl-D-alanine => UDP-N-acetylmuramoyl-L-alanyl-D-glutamyl-6-carboxy-L-lysyl-D-alanyl-D-alanine. ATP + UDP-N-acetylmuramoyl-L-alanyl-gamma-D-glutamyl-meso-2,6-diaminopimelate + D-Alanyl-D-alanine <=> ADP + Orthophosphate + UDP-N-acetylmuramoyl-L-alanyl-D-glutamyl-6-carboxy-L-lysyl-D-alanyl-D-alanine (R04617, EC 6.3.2.10). Catalysed by UDP-N-acetylmuramoyl-tripeptide--D-alanyl-D-alanine ligase: murF.
  UDP-N-acetylmuramoyl-L-alanyl-D-glutamyl-6-carboxy-L-lysyl-D-alanyl-D-alanine + di-trans,poly-cis-Undecaprenyl phosphate => Undecaprenyl-diphospho-N-acetylmuramoyl-L-alanyl-D-glutamyl-meso-2,6-diaminopimeloyl-D-alanyl-D-alanine. UDP-N-acetylmuramoyl-L-alanyl-D-glutamyl-6-carboxy-L-lysyl-D-alanyl-D-alanine + di-trans,poly-cis-Undecaprenyl phosphate <=> UMP + Undecaprenyl-diphospho-N-acetylmuramoyl-L-alanyl-D-glutamyl-meso-2,6-diaminopimeloyl-D-alanyl-D-alanine (R05630, EC 2.7.8.13). Catalysed by phospho-N-acetylmuramoyl-pentapeptide-transferase: mraY.
  Undecaprenyl-diphospho-N-acetylmuramoyl-L-alanyl-D-glutamyl-meso-2,6-diaminopimeloyl-D-alanyl-D-alanine => Undecaprenyl-diphospho-N-acetylmuramoyl-(N-acetylglucosamine)-L-alanyl-D-glutamyl-meso-2,6-diaminopimeloyl-D-alanyl-D-alanine. Undecaprenyl-diphospho-N-acetylmuramoyl-L-alanyl-D-glutamyl-meso-2,6-diaminopimeloyl-D-alanyl-D-alanine + UDP-N-acetyl-alpha-D-glucosamine <=> Undecaprenyl-diphospho-N-acetylmuramoyl-(N-acetylglucosamine)-L-alanyl-D-glutamyl-meso-2,6-diaminopimeloyl-D-alanyl-D-alanine + UDP (R05032, EC 2.4.1.227). Catalysed by UDP-N-acetylglucosamine--N-acetylmuramyl-(pentapeptide) pyrophosphoryl-undecaprenol N-acetylglucosamine transferase: murG.
  UDP-N-acetyl-3-(1-carboxyvinyl)-D-glucosamine => UDP-N-acetylmuramate. UDP-N-acetylmuramate + NADP+ <=> UDP-N-acetyl-3-(1-carboxyvinyl)-D-glucosamine + NADPH + H+ (R03192, EC 1.3.1.98). Catalysed by UDP-N-acetylmuramate dehydrogenase: murB.
  D-Alanine <=> D-Alanyl-D-alanine. ATP + 2 D-Alanine <=> ADP + Orthophosphate + D-Alanyl-D-alanine (R01150, EC 6.3.2.4). Catalysed by D-alanine-D-alanine ligase: F1728_13295.
  trans,trans-Farnesyl diphosphate => di-trans,poly-cis-Undecaprenyl diphosphate. trans,trans-Farnesyl diphosphate + 8 Isopentenyl diphosphate <=> di-trans,poly-cis-Undecaprenyl diphosphate + 8 Diphosphate (R06447, EC 2.5.1.31). Catalysed by undecaprenyl diphosphate synthase: F1728_21720.
  di-trans,poly-cis-Undecaprenyl diphosphate => di-trans,poly-cis-Undecaprenyl phosphate. di-trans,poly-cis-Undecaprenyl diphosphate + H2O <=> di-trans,poly-cis-Undecaprenyl phosphate + Orthophosphate (R05627, EC 3.6.1.27). Catalysed by undecaprenyl-diphosphatase: F1728_28525.

## Other genes on the map
  F1728_11500: hypothetical protein [K05515; EC 3.4.16.4]
  F1728_03805: penicillin-binding protein 2 [K03587; EC 3.4.16.4]

The pathway described above: Peptidoglycan biosynthesis - Gimesia benthica
KEGG pathway gim00550
Class: Metabolism > Glycan biosynthesis and metabolism
